Protein biosynthesis > organelle machinery > mitochondrial ribosome > small ribosomal subunit proteome > component mtRPS6
Zea mays, MapMan bin assignment (PLAZA 5.0)

Identifier: 17.7.1.2.5
Parent bin: Protein biosynthesis > organelle machinery > mitochondrial ribosome > small ribosomal subunit proteome

Genes assigned to this bin (1):
- LOC100276559 (uncharacterized LOC100276559)
